A KEGG organism pathway
Organism: Pandoraea norimbergensis (Prokaryotes > Bacteria > Betaproteobacteria > Pandoraea)
Derived from the reference map by orthology, which does not show that the pathway is active here.

[Reactions]
- Geranylgeranyl diphosphate => Prephytoene diphosphate. 2 Geranylgeranyl diphosphate <=> Diphosphate + Prephytoene diphosphate (R02065, EC 2.5.1.32). Catalysed by 15-cis-phytoene synthase: AT302_17900.
- Prephytoene diphosphate => 15-cis-Phytoene. Prephytoene diphosphate <=> Diphosphate + 15-cis-Phytoene (R04218, EC 2.5.1.32). Catalysed by 15-cis-phytoene synthase: AT302_17900.
- Prephytoene diphosphate => 15-cis-Phytoene. Prephytoene diphosphate <=> all-trans-Phytoene + Diphosphate (R07270, EC 2.5.1.32). Catalysed by 15-cis-phytoene synthase: AT302_17900.

The pathway described above: Carotenoid biosynthesis - Pandoraea norimbergensis
KEGG pathway pnr00906
Class: Metabolism > Metabolism of terpenoids and polyketides
